Coenzyme F420 biosynthesis in Levilinea saccharolytica

Class: Cofactor biosynthesis. Proteins placed by automatic annotation (unreviewed entries).

Member: phosphoenolpyruvate guanylyltransferase (EC 2.7.7.105). Genes: fbiD (ADN01_06265, A0A0P6Y650)
  phosphoenolpyruvate + GTP + H(+) = enolpyruvoyl-2-diphospho-5'-guanosine + diphosphate [RHEA:30519]
